C5-Branched dibasic acid metabolism - Comamonas testosteroni TK102
KEGG pathway ctes00660
Organism: Comamonas testosteroni TK102 (Prokaryotes > Bacteria > Betaproteobacteria > Comamonas)
Projected from a reference pathway through KEGG orthologs, so not all of it need apply to this organism.
Only part of this genome's gene assignments is listed here.
Class: Metabolism > Carbohydrate metabolism

Isoleucine biosynthesis, pyruvate => 2-oxobutanoate (module M00535, partly present):
Step 1: Pyruvate => (R)-2-Methylmalate. Reaction R07399.
Step 2: (R)-2-Methylmalate <=> 2-Methylmaleate. (R)-2-Methylmalate <=> 2-Methylmaleate + H2O (R03896, EC 4.2.1.35). Catalysed by 3-isopropylmalate/(R)-2-methylmalate dehydratase large subunit: O987_05585, O987_07375, O987_20125; 3-isopropylmalate/(R)-2-methylmalate dehydratase small subunit: O987_05580, O987_20130.
Step 3: 2-Methylmaleate <=> D-erythro-3-Methylmalate. 2-Methylmaleate + H2O <=> D-erythro-3-Methylmalate (R03898, EC 4.2.1.35). Catalysed by 3-isopropylmalate/(R)-2-methylmalate dehydratase large subunit: O987_05585, O987_07375, O987_20125; 3-isopropylmalate/(R)-2-methylmalate dehydratase small subunit: O987_05580, O987_20130.
Step 4: D-erythro-3-Methylmalate <=> 2-Oxobutanoate. 2-Oxobutanoate + CO2 + NADH + H+ <=> D-erythro-3-Methylmalate + NAD+ (R00994, EC 1.1.1.85). Catalysed by 3-isopropylmalate dehydrogenase: O987_05575, O987_17600.

Further reactions:
- Pyruvate => (S)-2-Acetolactate. (S)-2-Acetolactate + CO2 <=> 2 Pyruvate (R00226, EC 2.2.1.6). Catalysed by acetolactate synthase I/II/III large subunit: O987_07895, O987_10420, O987_14110, O987_27330; acetolactate synthase I/III small subunit: O987_10425.
- Itaconate <=> Itaconyl-CoA. ATP + Itaconate + CoA <=> ADP + Orthophosphate + Itaconyl-CoA (R02404, EC 6.2.1.5). Catalysed by succinyl-CoA synthetase alpha subunit: O987_28370; succinyl-CoA synthetase beta subunit: sucC (O987_28375).
- Itaconyl-CoA <=> Itaconate. Succinyl-CoA + Itaconate <=> Succinate + Itaconyl-CoA (R02407, EC 2.8.3.-). Catalysed by itaconate CoA-transferase: O987_01130.
- (S)-2-Methylmalate <=> (3S)-Citramalyl-CoA. Succinyl-CoA + (S)-2-Methylmalate <=> Succinate + (3S)-Citramalyl-CoA (R03154, EC 2.8.3.22). Catalysed by itaconate CoA-transferase: O987_01130.
